Organism: Hymenobacter glacialis. Proteins placed by automatic annotation (unreviewed entries).

Sub-pathway: L-arginine from L-ornithine and carbamoyl phosphate
Step 3 of 3: argininosuccinate lyase (EC 4.3.2.1). Genes: BEN48_16780 (A0A1G1SYP8)
  2-(N(omega)-L-arginino)succinate = fumarate + L-arginine [RHEA:24020]

Sub-pathway: N(2)-acetyl-L-ornithine from L-glutamate
Step 2 of 4: acetylglutamate kinase (EC 2.7.2.8). Genes: argB (BEN48_16770, A0A1G1SYL9)
  N-acetyl-L-glutamate + ATP = N-acetyl-L-glutamyl 5-phosphate + ADP [RHEA:14629]
Step 3 of 4: N-acetyl-gamma-glutamyl-phosphate reductase (EC 1.2.1.38). Genes: argC (BEN48_16755, A0A1G1SYK1)
  N-acetyl-L-glutamate 5-semialdehyde + phosphate + NADP(+) = N-acetyl-L-glutamyl 5-phosphate + NADPH + H(+) [RHEA:21588]

Not placed at a step:
Member: N-succinylornithine carbamoyltransferase (EC 2.1.3.11). Genes: argF' (BEN48_17350, A0A1G1SX25)
  N(2)-succinyl-L-ornithine + carbamoyl phosphate = N(2)-succinyl-L-citrulline + phosphate + H(+) [RHEA:25884]
Other members. Genes: BEN48_16760 (A0A1G1SYP3)

Pathway: L-arginine biosynthesis (amino-acid biosynthesis) in Hymenobacter glacialis.
